Glycogen biosynthesis in Ideonella dechloratans

Class: Glycan biosynthesis. Proteins placed by automatic annotation (unreviewed entries).

Member: glucose-1-phosphate adenylyltransferase (EC 2.7.7.27). Genes: glgC (F7Q92_07235, A0A643FGS1)
  alpha-D-glucose 1-phosphate + ATP + H(+) = ADP-alpha-D-glucose + diphosphate [RHEA:12120]
Member: starch synthase (EC 2.4.1.21). Genes: glgA (F7Q92_07240, A0A643FDP1)
  [(1->4)-alpha-D-glucosyl](n) + ADP-alpha-D-glucose = [(1->4)-alpha-D-glucosyl](n+1) + ADP + H(+) [RHEA:18189]
Other members. Genes: glgB (F7Q92_16940, A0A643FBZ2), glgB (F7Q92_07225, A0A643FE03)
